Organism: Alteromonas australica. Proteins placed by automatic annotation (unreviewed entries).

Sub-pathway: pyridoxal 5'-phosphate from pyridoxine 5'-phosphate
Step 1 of 1: pyridoxal 5'-phosphate synthase (EC 1.4.3.5). Genes: pdxH (EP13_12615, A0A075P0Y6)
  pyridoxine 5'-phosphate + O2 = pyridoxal 5'-phosphate + H2O2 [RHEA:15149]
  pyridoxamine 5'-phosphate + O2 + H2O = pyridoxal 5'-phosphate + H2O2 + NH4(+) [RHEA:15817]

Pathway: pyridoxal 5'-phosphate salvage (cofactor metabolism) in Alteromonas australica.
